Alanine and Aspartate Metabolism in Lactobacillus curieae CCTCC M 2011381
Subsystem of EMBL GEMs Lactobacillus curieae CCTCC M 2011381, a genome-scale metabolic model of Lactobacillus curieae CCTCC M 2011381. It holds 5 reactions and 7 genes.
The model file names no subsystems; reactions are grouped by the subsystem or pathway that their identifiers have in BiGG, VMH, KEGG or MetaCyc, so a group may be only a fragment of its pathway.

reaction | equation | compartment | EC | gene rule | PMID
Alanine racemase | L-Alanine <=> D-Alanine | cytosol | 5.1.1.1 | WP_035168671.1 | -
L-asparaginase | L-Asparagine + H2O => L-Aspartate + Ammonium | cytosol | 3.5.1.38 | WP_035167847.1 | -
Asparagine synthase (glutamine-hydrolysing) | L-Aspartate + ATP + L-Glutamine + H2O => AMP + L-Asparagine + L-Glutamate + H+ + Diphosphate | cytosol | 6.3.5.4 | WP_035166380.1 or WP_035167378.1 | -
Aspartate transaminase | 2-Oxoglutarate + L-Aspartate <=> L-Glutamate + Oxaloacetate | cytosol | 2.6.1.1 | WP_035166514.1 or WP_035167147.1 | -
Asparagine synthetase | L-Aspartate + ATP + Ammonium => AMP + L-Asparagine + H+ + Diphosphate | cytosol | 6.3.1.1 | WP_035168090.1 | -